A KEGG organism pathway
Organism: Mycoplasma haemofelis Langford 1 (Prokaryotes > Bacteria > Mycoplasmatota > Mycoplasma)
The steps and any description are KEGG's general ones. This genome's genes are matched to them by orthology.
Only part of this genome's gene assignments is listed here.

Interactions and regulation (reference wiring, genes placed by orthology)
- Key: -> activation, -| inhibition, => induced expression, =| repressed expression, --- binding, -+- dissociation, ..> indirect effect, -/- lost interaction, ... state change.
- Orthophosphate is linked to the complex of pstB + pstC_pstA + pstS (relation type not given)
- Spermidine/Putrescine is linked to the complex of potA + potB + potC + potD (relation type not given)
- Biotin is linked to the complex of cbiQ + cbiO1 + cbiO2 (relation type not given)

Genes
- pstB (HF1_10900): phosphate transport system ATP-binding protein [K02036; EC 7.3.2.1]
- pstC_pstA (HF1_10910): phosphate transport system permease protein [K02037, K02038]
- pstS (HF1_00200): phosphate transport system substrate-binding protein [K02040]
- potD (HF1_15140): spermidine/putrescine transport system substrate-binding protein [K11069]
- potC (HF1_15150): spermidine/putrescine transport system permease protein [K11070]
- potB (HF1_15160): spermidine/putrescine transport system permease protein [K11071]
- potA (HF1_15170): spermidine/putrescine transport system ATP-binding protein [K11072; EC 7.6.2.11]
- cbiQ (HF1_01060): energy-coupling factor transport system permease protein [K16785]
- cbiO1 (HF1_01040): energy-coupling factor transport system ATP-binding protein [K16786; EC 7.-.-.-]
- cbiO2 (HF1_01050): energy-coupling factor transport system ATP-binding protein [K16787; EC 7.-.-.-]

Name of this pathway: ABC transporters - Mycoplasma haemofelis Langford 1
KEGG pathway mha02010
Class: Environmental Information Processing > Membrane transport
